Chloroalkane and chloroalkene degradation - Rhodopirellula baltica
KEGG pathway rba00625
Organism: Rhodopirellula baltica (Prokaryotes > Bacteria > Planctomycetota > Rhodopirellula)
The steps and any description are KEGG's general ones. This genome's genes are matched to them by orthology.
Class: Metabolism > Xenobiotics biodegradation and metabolism

Reactions:
  Formaldehyde => Formate. Formaldehyde + NAD+ + H2O <=> Formate + NADH + H+ (R00604, EC 1.2.1.46). Catalysed by glutathione-independent formaldehyde dehydrogenase: fdh (RB2373).
  2-Chloroethanol => Chloroacetaldehyde. 2-Chloroethanol + 2 Ferricytochrome c <=> Chloroacetaldehyde + 2 Ferrocytochrome c + 2 H+ (R05285, EC 1.1.2.8). Catalysed by alcohol dehydrogenase (cytochrome c): RB12303.
  Chloroacetaldehyde => Chloroacetic acid. Chloroacetaldehyde + NAD+ + H2O <=> Chloroacetic acid + NADH + H+ (R05286, EC 1.2.1.3). Catalysed by aldehyde dehydrogenase (NAD+): RB10172, RB683.
  Chloroacetic acid => Glycolate. Chloroacetic acid + H2O <=> Glycolate + Hydrochloric acid (R05287, EC 3.8.1.2). Catalysed by 2-haloacid dehalogenase: chd1 (RB4567).
  trans-3-Chloroallyl aldehyde => trans-3-Chloroacrylic acid. trans-3-Chloroallyl aldehyde + H2O <=> trans-3-Chloroacrylic acid + 2 H+ (R05237, EC 1.2.1.3). Catalysed by aldehyde dehydrogenase (NAD+): RB10172, RB683.
  cis-3-Chloroallyl aldehyde => cis-3-Chloroacrylic acid. cis-3-Chloroallyl aldehyde + H2O <=> cis-3-Chloroacrylic acid + 2 H+ (R05238, EC 1.2.1.3). Catalysed by aldehyde dehydrogenase (NAD+): RB10172, RB683.

Compounds on the reference map, across all species:
CO2; Acetyl-CoA; Glyoxylate; Formate; Formaldehyde; Acetaldehyde; Glycolate; Oxalate; 3-Oxopropanoate; CO; Ethylene glycol; Acetylene; Dichloromethane; Ethylene; Ethylene oxide; trans-1,3-Dichloropropene; cis-1,3-Dichloropropene; trans-3-Chloro-2-propene-1-ol; cis-3-Chloro-2-propene-1-ol; trans-3-Chloroallyl aldehyde; trans-3-Chloroacrylic acid; cis-3-Chloroacrylic acid; 1,2-Dichloroethane; 2-Chloroethanol; Chloroacetaldehyde; Chloroacetic acid; Tetrachloroethene; Trichloroethene; trans-1,2-Dichloroethene; cis-1,2-Dichloroethene; Vinyl chloride; Trichloroethanol; TCE epoxide; Dichloroacetate; Trichloroacetate; Chloral; cis-3-Chloroallyl aldehyde; 1,1,1-Trichloroethane; 1,1-Dichloroethane; Chloroethane; Chloroethylene oxide; 2-Hydroxyethyl-CoM; 2-Chloro-2-hydroxyethyl-CoM

Related pathways:
  Pyruvate metabolism; Glyoxylate and dicarboxylate metabolism; Methane metabolism
